Pathway: Folate biosynthesis - Roseobacter litoralis
KEGG pathway rli00790
Organism: Roseobacter litoralis (Prokaryotes > Bacteria > Alphaproteobacteria > Roseobacter)
Projected from a reference pathway through KEGG orthologs, so not all of it need apply to this organism.
Class: Metabolism > Metabolism of cofactors and vitamins

[Molybdenum cofactor biosynthesis, GTP => molybdenum cofactor (module M00880, complete in this genome)]
Step 1: GTP => (8S)-3',8-Cyclo-7,8-dihydroguanosine 5'-triphosphate. GTP + S-Adenosyl-L-methionine + Reduced acceptor <=> (8S)-3',8-Cyclo-7,8-dihydroguanosine 5'-triphosphate + 5'-Deoxyadenosine + L-Methionine + Acceptor (R09394, EC 4.1.99.22). Catalysed by GTP 3',8-cyclase: moaA (RLO149_c025240).
Step 2: (8S)-3',8-Cyclo-7,8-dihydroguanosine 5'-triphosphate => Precursor Z. (8S)-3',8-Cyclo-7,8-dihydroguanosine 5'-triphosphate + H2O <=> Precursor Z + Diphosphate (R11372, EC 4.6.1.17). Catalysed by cyclic pyranopterin monophosphate synthase: moaC (RLO149_c024340).
Step 3: Precursor Z => Molybdopterin. Precursor Z + 2 Thiocarboxy-[sulfur-carrier protein] <=> Molybdopterin + 2 Sulfur-carrier protein (R09395, EC 2.8.1.12). Catalysed by molybdopterin synthase catalytic subunit: moaE (RLO149_c003870).
Step 4: Molybdopterin => Adenylated molybdopterin. ATP + Molybdopterin <=> Diphosphate + Adenylated molybdopterin (R09726, EC 2.7.7.75). Catalysed by molybdopterin adenylyltransferase: moaB (RLO149_c027810).
Step 5: Adenylated molybdopterin => Molybdoenzyme molybdenum cofactor. Adenylated molybdopterin + Molybdate <=> Molybdoenzyme molybdenum cofactor + AMP + H2O (R09735, EC 2.10.1.1). Catalysed by molybdopterin molybdotransferase: moeA1 (RLO149_c027650), moeA2 (RLO149_c024350).

[Tetrahydrofolate biosynthesis, GTP => THF (module M00126, partly present)]
Step 1: GTP => Formamidopyrimidine nucleoside triphosphate. GTP + H2O <=> Formamidopyrimidine nucleoside triphosphate (R00428, EC 3.5.4.16). Catalysed by GTP cyclohydrolase IB: RLO149_c010360.
Step 2: Formamidopyrimidine nucleoside triphosphate => 2,5-Diaminopyrimidine nucleoside triphosphate. Formamidopyrimidine nucleoside triphosphate + H2O <=> 2,5-Diaminopyrimidine nucleoside triphosphate + Formate (R05046, EC 3.5.4.16). Catalysed by GTP cyclohydrolase IB: RLO149_c010360.
Step 3: 2,5-Diaminopyrimidine nucleoside triphosphate <=> 2,5-Diamino-6-(5'-triphosphoryl-3',4'-trihydroxy-2'-oxopentyl)-amino-4-oxopyrimidine (R05048, EC 3.5.4.16). Catalysed by GTP cyclohydrolase IB: RLO149_c010360.
Step 4: 2,5-Diamino-6-(5'-triphosphoryl-3',4'-trihydroxy-2'-oxopentyl)-amino-4-oxopyrimidine => 7,8-Dihydroneopterin 3'-triphosphate. 7,8-Dihydroneopterin 3'-triphosphate + H2O <=> 2,5-Diamino-6-(5'-triphosphoryl-3',4'-trihydroxy-2'-oxopentyl)-amino-4-oxopyrimidine (R04639, EC 3.5.4.16). Catalysed by GTP cyclohydrolase IB: RLO149_c010360.
Step 5: 7,8-Dihydroneopterin 3'-triphosphate => Dihydroneopterin phosphate. Reaction R04638. No gene is listed for this step.
Step 6: Dihydroneopterin phosphate => 7,8-Dihydroneopterin. Reaction R04621. No gene is listed for this step.
Step 7: 7,8-Dihydroneopterin => 6-(Hydroxymethyl)-7,8-dihydropterin. 7,8-Dihydroneopterin <=> Glycolaldehyde + 6-(Hydroxymethyl)-7,8-dihydropterin (R03504, EC 4.1.2.25). Catalysed by 7,8-dihydroneopterin aldolase/epimerase/oxygenase: RLO149_c010450.
Step 8: 6-(Hydroxymethyl)-7,8-dihydropterin => 6-Hydroxymethyl-7,8-dihydropterin diphosphate. ATP + 6-(Hydroxymethyl)-7,8-dihydropterin <=> AMP + 6-Hydroxymethyl-7,8-dihydropterin diphosphate (R03503, EC 2.7.6.3). Catalysed by 2-amino-4-hydroxy-6-hydroxymethyldihydropteridine diphosphokinase: RLO149_c034280.
Step 9: From the product of step 7: 6-(Hydroxymethyl)-7,8-dihydropterin => Dihydropteroate. 6-(Hydroxymethyl)-7,8-dihydropterin + 4-Aminobenzoate <=> Dihydropteroate + H2O (R03066, EC 2.5.1.15). Catalysed by dihydropteroate synthase: folP (RLO149_c010460).
Step 10: From the product of step 8: 6-Hydroxymethyl-7,8-dihydropterin diphosphate => Dihydropteroate. 6-Hydroxymethyl-7,8-dihydropterin diphosphate + 4-Aminobenzoate <=> Diphosphate + Dihydropteroate (R03067, EC 2.5.1.15). Catalysed by dihydropteroate synthase: folP.
Step 11: Dihydropteroate => Dihydrofolate. ATP + Dihydropteroate + L-Glutamate <=> ADP + Orthophosphate + Dihydrofolate (R02237, EC 6.3.2.12, 6.3.2.17). Catalysed by dihydrofolate synthase / folylpolyglutamate synthase: RLO149_c042580.
Step 12: Dihydrofolate <=> Tetrahydrofolate. Tetrahydrofolate + NAD+ <=> Dihydrofolate + NADH + H+ (R00936, EC 1.5.1.3). Catalysed by dihydrofolate reductase: RLO149_c009710. Alternatively: Tetrahydrofolate + NADP+ <=> Dihydrofolate + NADPH + H+ (R00939, EC 1.5.1.3). Catalysed by dihydrofolate reductase: RLO149_c009710.

[Further reactions]
GTP => 2,5-Diamino-6-(5-phospho-D-ribosylamino)pyrimidin-4(3H)-one. GTP + 4 H2O <=> Formate + 2,5-Diamino-6-(5-phospho-D-ribosylamino)pyrimidin-4(3H)-one + 2 Orthophosphate (R00425, EC 3.5.4.25). Catalysed by GTP cyclohydrolase II: ribA (RLO149_c039330); 3,4-dihydroxy 2-butanone 4-phosphate synthase / GTP cyclohydrolase II: ribB (RLO149_c029170).
7,8-Dihydroneopterin => 7,8-Dihydroxanthopterin. 7,8-Dihydroneopterin + Oxygen <=> 7,8-Dihydroxanthopterin + Formate + Glycolaldehyde (R11037, EC 1.13.11.81). Catalysed by 7,8-dihydroneopterin aldolase/epimerase/oxygenase: RLO149_c010450.
7,8-Dihydroneopterin <=> 7,8-Dihydromonapterin (R11073, EC 5.1.99.8). Catalysed by 7,8-dihydroneopterin aldolase/epimerase/oxygenase: RLO149_c010450.
Dihydrofolate <=> Folate. Dihydrofolate + NAD+ <=> Folate + NADH + H+ (R02235, EC 1.5.1.3). Catalysed by dihydrofolate reductase: RLO149_c009710.
Folate => Tetrahydrofolate. Tetrahydrofolate + 2 NAD+ <=> Folate + 2 NADH + 2 H+ (R00937, EC 1.5.1.3). Catalysed by dihydrofolate reductase: RLO149_c009710.
Tetrahydrofolate <=> THF-L-glutamate. ATP + Tetrahydrofolate + L-Glutamate <=> ADP + Orthophosphate + THF-L-glutamate (R00942, EC 6.3.2.17). Catalysed by dihydrofolate synthase / folylpolyglutamate synthase: RLO149_c042580.
Folate => Tetrahydrofolate. Tetrahydrofolate + 2 NADP+ <=> Folate + 2 NADPH + 2 H+ (R00940, EC 1.5.1.3). Catalysed by dihydrofolate reductase: RLO149_c009710.
Dihydrofolate <=> Folate. Dihydrofolate + NADP+ <=> Folate + NADPH + H+ (R02236, EC 1.5.1.3). Catalysed by dihydrofolate reductase: RLO149_c009710.
4a-Hydroxytetrahydrobiopterin => Dihydrobiopterin. 4a-Hydroxytetrahydrobiopterin <=> Dihydrobiopterin + H2O (R04734, EC 4.2.1.96). Catalysed by 4a-hydroxytetrahydrobiopterin dehydratase: RLO149_c001570.
7,8-Dihydrobiopterin => Tetrahydrobiopterin. Tetrahydrobiopterin + NADP+ <=> 7,8-Dihydrobiopterin + NADPH + H+ (R11765, EC 1.5.1.3). Catalysed by dihydrofolate reductase: RLO149_c009710.
Molybdoenzyme molybdenum cofactor => Guanylyl molybdenum cofactor. Molybdoenzyme molybdenum cofactor + GTP <=> Guanylyl molybdenum cofactor + Diphosphate (R11581, EC 2.7.7.77). Catalysed by molybdenum cofactor guanylyltransferase: mobA (RLO149_c027670).
Molybdoenzyme molybdenum cofactor => Cytidylyl molybdenum cofactor. Molybdoenzyme molybdenum cofactor + CTP <=> Cytidylyl molybdenum cofactor + Diphosphate (R11582, EC 2.7.7.76). Catalysed by molybdenum cofactor cytidylyltransferase: RLO149_c017510, RLO149_c014530, RLO149_c018640.
Chorismate => 4-Amino-4-deoxychorismate. Chorismate + L-Glutamine <=> 4-Amino-4-deoxychorismate + L-Glutamate (R01716, EC 2.6.1.85). Catalysed by para-aminobenzoate synthetase component I: RLO149_c008050.
THF-polyglutamate <=> THF-polyglutamate. ATP + THF-polyglutamate(n) + L-Glutamate <=> ADP + Orthophosphate + THF-polyglutamate(n+1) (R04241, EC 6.3.2.17). Catalysed by dihydrofolate synthase / folylpolyglutamate synthase: RLO149_c042580.

[Modules complete in this genome]
Molybdenum cofactor biosynthesis, GTP => molybdenum cofactor (M00880)
